A KEGG organism pathway
Organism: Faucicola osloensis (Prokaryotes > Bacteria > other Gammaproteobacteria > Faucicola)
Projected from a reference pathway through KEGG orthologs, so not all of it need apply to this organism.

## Reactions
- (5S,6S)-6-Amino-5-hydroxycyclohexa-1,3-diene-1-carboxylate <=> (1R,6S)-6-Amino-5-oxocyclohex-2-ene-1-carboxylate (R09707, EC 5.3.3.17). Catalysed by trans-2,3-dihydro-3-hydroxyanthranilate isomerase: AXE82_08705.
- Chorismate => Anthranilate. Chorismate + L-Glutamine <=> Anthranilate + Pyruvate + L-Glutamate (R00986, EC 4.1.3.27). Catalysed by anthranilate synthase component I: AXE82_08930; anthranilate synthase component II: AXE82_00235, AXE82_08925.

This pathway is Phenazine biosynthesis - Faucicola osloensis.
KEGG pathway mos00405
Class: Metabolism > Biosynthesis of other secondary metabolites
